Teichoic acid biosynthesis - Fluviicola taffensis
KEGG pathway fte00552
Organism: Fluviicola taffensis (Prokaryotes > Bacteria > Bacteroidota > Fluviicola)
Genes are placed on KEGG's reference pathway by orthology. The organism may not use every step.
Class: Metabolism > Glycan biosynthesis and metabolism

Reactions:
di-trans,poly-cis-Undecaprenyl diphosphate => di-trans,poly-cis-Undecaprenyl phosphate. di-trans,poly-cis-Undecaprenyl diphosphate + H2O <=> di-trans,poly-cis-Undecaprenyl phosphate + Orthophosphate (R05627, EC 3.6.1.27). Catalysed by undecaprenyl-diphosphatase: Fluta_0925; undecaprenyl-diphosphatase: Fluta_2030.
UDP-N-acetyl-D-glucosamine + di-trans,poly-cis-Undecaprenyl phosphate => N-Acetyl-alpha-D-glucosaminyl-diphospho-ditrans,octacis-undecaprenol. UDP-N-acetyl-D-glucosamine + di-trans,poly-cis-Undecaprenyl phosphate <=> N-Acetyl-alpha-D-glucosaminyl-diphospho-ditrans,octacis-undecaprenol + UMP (R12859, EC 2.7.8.33). Catalysed by UDP-GlcNAc:undecaprenyl-phosphate/decaprenyl-phosphate GlcNAc-1-phosphate transferase: Fluta_2051.
